Purine nucleoside salvage in Kluyvera genomosp. 3

Class: Purine metabolism. Proteins placed by automatic annotation (unreviewed entries).

Other members. Genes: xapA (GY169_17435, A0A6G9RQA8)
